Plantibacter_sp__Leaf1_SEED_model (roschlec/phdproject): Anthocyanin biosynthesis
Organism: Plantibacter sp. Leaf1
6 reactions and 1 gene.
The model file names no subsystems; reactions are grouped by the subsystem or pathway that their identifiers have in BiGG, VMH, KEGG or MetaCyc, so a group may be only a fragment of its pathway.

- 4-Coumaroyl-CoA + Pelargonin <-> CoA + Pelargonidin 3-O-beta-D-glucoside 5-O-(6-coumaroyl-beta-D-glucoside) in the cytosol_0. hydroxycinnamoyl CoA anthocyanidin 3 5 diglucoside 5 O glucoside 6 O hydroxycinnamoyltransferase (EC 2.3.1.153), encoded by fig|1735669.4.peg.2155.
- Caffeoyl-CoA + Cyanin <-> CoA + Cyanidin 3-glucoside 5-caffeoylglucoside in the cytosol_0. hydroxycinnamoyl CoA anthocyanidin 3 5 diglucoside 5 O glucoside 6 O hydroxycinnamoyltransferase (EC 2.3.1.153), encoded by fig|1735669.4.peg.2155.
- Caffeoyl-CoA + Delphin <-> CoA + Delphinidin 3-glucoside 5-caffoyl-glucoside in the cytosol_0. hydroxycinnamoyl CoA anthocyanidin 3 5 diglucoside 5 O glucoside 6 O hydroxycinnamoyltransferase (EC 2.3.1.153), encoded by fig|1735669.4.peg.2155.
- 4-Coumaroyl-CoA + Delphin <-> CoA + Delphinidin 3-O-beta-D-glucoside 5-O-(6-coumaroyl-beta-D-glucoside) in the cytosol_0. hydroxycinnamoyl CoA anthocyanidin 3 5 diglucoside 5 O glucoside 6 O hydroxycinnamoyltransferase (EC 2.3.1.153), encoded by fig|1735669.4.peg.2155.
- Caffeoyl-CoA + Pelargonin <-> CoA + Pelargonidin 3-glucoside 5-caffeoylglucoside in the cytosol_0. hydroxycinnamoyl CoA anthocyanidin 3 5 diglucoside 5 O glucoside 6 O hydroxycinnamoyltransferase (EC 2.3.1.153), encoded by fig|1735669.4.peg.2155.
- 4-Coumaroyl-CoA + Cyanin <-> CoA + Cyanidin 3-O-beta-D-glucoside 5-O-(6-coumaroyl-beta-D-glucoside) in the cytosol_0. hydroxycinnamoyl CoA anthocyanidin 3 5 diglucoside 5 O glucoside 6 O hydroxycinnamoyltransferase (EC 2.3.1.153), encoded by fig|1735669.4.peg.2155.